A KEGG organism pathway
Organism: Deefgea piscis (Prokaryotes > Bacteria > Betaproteobacteria > Deefgea)
The steps and any description are KEGG's general ones. This genome's genes are matched to them by orthology.

Reactions
  (5S,6S)-6-Amino-5-hydroxycyclohexa-1,3-diene-1-carboxylate <=> (1R,6S)-6-Amino-5-oxocyclohex-2-ene-1-carboxylate (R09707, EC 5.3.3.17). Catalysed by trans-2,3-dihydro-3-hydroxyanthranilate isomerase: HQN60_09830, HQN60_10650.
  Chorismate => Anthranilate. Chorismate + L-Glutamine <=> Anthranilate + Pyruvate + L-Glutamate (R00986, EC 4.1.3.27). Catalysed by anthranilate synthase component I: HQN60_13285; anthranilate synthase component II: HQN60_13275.

Name of this pathway: Phenazine biosynthesis - Deefgea piscis
KEGG pathway dee00405
Class: Metabolism > Biosynthesis of other secondary metabolites
